ASF1A
Organism: Homo sapiens
Evidence: text mining, prediction, high-throughput screens or automatic expansion of pathway diagrams; not curated as such by hand
Identifier: Q9Y294
Protein name: Histone chaperone ASF1A

Text-mined or predicted regulation:
- NFYA (Nuclear transcription factor Y subunit alpha) induces transcription of ASF1A [ExTRI; PMID 17328667]
- SP1 (Transcription factor Sp1) induces transcription of ASF1A [ExTRI; PMID 17328667]
- Transcription factors without a cited paper, each regulates transcription of ASF1A: CEBPA, CTCF, FOXP1, GATA3, VDR [PAZAR, DoRothEA confidence D]